Organism: Francisella tularensis sub tularensis SCHU S4, genome GCF_000008985.1 (Gammaproteobacteria); 2 of 12 orthologous groups of one pathway present.

- CarA, Carbamoylphosphate synthase small subunit (COG0505; EC 6.3.5.5): FTT_RS08760 (WP_003013939.1, 388 aa)
- CarB, Carbamoylphosphate synthase large subunit (COG0458; EC 6.3.5.5): FTT_RS08765 (WP_003022611.1, 1094 aa)
Not found in this genome: ArgA (COG1246), ArgJ (COG1364), ArgB (COG0548), ArgC (COG0002), ArgD (COG0160), ArgD (COG4992), ArgE (COG0624), ArgF (COG0078), ArgG (COG0137), ArgH (COG0165)

Pathway or system: Arginine biosynthesis.
